Phospholipid metabolism in Phytoactinopolyspora alkaliphila

Class: Lipid metabolism. Proteins placed by automatic annotation (unreviewed entries).

Other members. Genes: pgsA (G1H11_00275, A0A6N9YFR8), G1H11_24025 (A0A6N9YTR5)
